Mismatch repair - Edwardsiella anguillarum
KEGG pathway ete03430
Organism: Edwardsiella anguillarum (Prokaryotes > Bacteria > Enterobacteria > Edwardsiella)
Genes are placed on KEGG's reference pathway by orthology. The organism may not use every step.
Class: Genetic Information Processing > Replication and repair

Genes
- mutS (ETEE_1095): DNA mismatch repair protein MutS [K03555]
- mutL (ETEE_2105): DNA mismatch repair protein MutL [K03572]
- mutH (ETEE_1108): DNA mismatch repair protein MutH [K03573]
- uvrD (ETEE_1886): DNA helicase II [K03657; EC 5.6.2.4]
- sbcB (ETEE_3116): Exodeoxyribonuclease I [K01141; EC 3.1.11.1]
- xseA (ETEE_1006): Exodeoxyribonuclease VII large subunit [K03601; EC 3.1.11.6]
- xseB (ETEE_2909): Exodeoxyribonuclease VII small subunit [K03602; EC 3.1.11.6]
- recJ (ETEE_1153): Single-stranded-DNA-specific exonuclease RecJ [K07462; EC 3.1.-.-]
- ssb (ETEE_1409): single-stranded DNA-binding protein, putative [K03111]
- dnaE (ETEE_2513): DNA polymerase III epsilon subunit [K02337; EC 2.7.7.7]
- dnaN (ETEE_1781): DNA polymerase III beta subunit [K02338; EC 2.7.7.7]
- dnaX (ETEE_2964): DNA polymerase III subunits gamma and tau [K02343; EC 2.7.7.7]
- holA (ETEE_0741): DNA polymerase III delta subunit [K02340; EC 2.7.7.7]
- holB (ETEE_0083): DNA polymerase III delta prime subunit [K02341; EC 2.7.7.7]
- dnaQ (ETEE_1044): DNA polymerase III epsilon subunit [K02342; EC 2.7.7.7]
- holE (ETEE_3546): DNA polymerase III theta subunit [K02345; EC 2.7.7.7]
- holC (ETEE_1288): DNA polymerase III chi subunit [K02339; EC 2.7.7.7]
- holD (ETEE_2237): DNA polymerase III psi subunit [K02344; EC 2.7.7.7]
- ligA (ETEE_3087): DNA ligase [K01972; EC 6.5.1.2]
- dam (ETEE_1486): Methyl-directed repair DNA adenine methylase [K06223; EC 2.1.1.72]
